One subsystem of AGORA2 Roseburia intestinalis ERR2230070, a genome-scale metabolic model of Roseburia intestinalis ERR2230070, version 2.01: 161 reactions and 114 genes.

1. Demand for ATP, Cytosolic
   ATP + H2O => ADP + H+ + phosphate  (cytosol)
   MetaNetX MNXR892

2. DNA replication
   => DNA replication  (cytosol)
   Genes: (ERR2230070.contigs.RAST.CDS.2263 or ERR2230070.contigs.RAST.CDS.3165) and (ERR2230070.contigs.RAST.CDS.2462 or ERR2230070.contigs.RAST.CDS.1897) and (ERR2230070.contigs.RAST.CDS.1777 or ERR2230070.contigs.RAST.CDS.2052) and ERR2230070.contigs.RAST.CDS.2018 and ERR2230070.contigs.RAST.CDS.1893 and (ERR2230070.contigs.RAST.CDS.2535 or ERR2230070.contigs.RAST.CDS.3017) and unknown gene and ERR2230070.contigs.RAST.CDS.3201 and ERR2230070.contigs.RAST.CDS.2972 and unknown genes and ERR2230070.contigs.RAST.CDS.4100 and ERR2230070.contigs.RAST.CDS.1167 and ERR2230070.contigs.RAST.CDS.1892 and ERR2230070.contigs.RAST.CDS.1286 and unknown gene and ERR2230070.contigs.RAST.CDS.2344 and (ERR2230070.contigs.RAST.CDS.1896 or ERR2230070.contigs.RAST.CDS.2463) and ERR2230070.contigs.RAST.CDS.3762 and ERR2230070.contigs.RAST.CDS.3107 and ERR2230070.contigs.RAST.CDS.579 and ERR2230070.contigs.RAST.CDS.3200 and (ERR2230070.contigs.RAST.CDS.1379 or ERR2230070.contigs.RAST.CDS.540 or ERR2230070.contigs.RAST.CDS.2959 or ERR2230070.contigs.RAST.CDS.413 or ERR2230070.contigs.RAST.CDS.3629)

3. Protein biosynthesis
   => Protein biosynthesis  (cytosol)
   Genes: ERR2230070.contigs.RAST.CDS.571 and ERR2230070.contigs.RAST.CDS.897 and ERR2230070.contigs.RAST.CDS.3402 and ERR2230070.contigs.RAST.CDS.857 and ERR2230070.contigs.RAST.CDS.2117 and ERR2230070.contigs.RAST.CDS.3813 and ERR2230070.contigs.RAST.CDS.912 and ERR2230070.contigs.RAST.CDS.2541 and ERR2230070.contigs.RAST.CDS.565 and ERR2230070.contigs.RAST.CDS.1891 and ERR2230070.contigs.RAST.CDS.775 and ERR2230070.contigs.RAST.CDS.3602 and ERR2230070.contigs.RAST.CDS.910 and (ERR2230070.contigs.RAST.CDS.2934 or ERR2230070.contigs.RAST.CDS.2599) and ERR2230070.contigs.RAST.CDS.903 and ERR2230070.contigs.RAST.CDS.888 and ERR2230070.contigs.RAST.CDS.911 and ERR2230070.contigs.RAST.CDS.2068 and ERR2230070.contigs.RAST.CDS.3657 and ERR2230070.contigs.RAST.CDS.4072 and ERR2230070.contigs.RAST.CDS.894 and ERR2230070.contigs.RAST.CDS.3351 and unknown gene and ERR2230070.contigs.RAST.CDS.902 and ERR2230070.contigs.RAST.CDS.1086 and ERR2230070.contigs.RAST.CDS.2051 and unknown gene and ERR2230070.contigs.RAST.CDS.2936 and ERR2230070.contigs.RAST.CDS.900 and ERR2230070.contigs.RAST.CDS.3149 and ERR2230070.contigs.RAST.CDS.966 and ERR2230070.contigs.RAST.CDS.1318 and ERR2230070.contigs.RAST.CDS.856 and ERR2230070.contigs.RAST.CDS.2974 and ERR2230070.contigs.RAST.CDS.3241 and ERR2230070.contigs.RAST.CDS.893 and ERR2230070.contigs.RAST.CDS.913 and ERR2230070.contigs.RAST.CDS.2935 and ERR2230070.contigs.RAST.CDS.883 and ERR2230070.contigs.RAST.CDS.884 and ERR2230070.contigs.RAST.CDS.3176 and ERR2230070.contigs.RAST.CDS.3503 and unknown gene and ERR2230070.contigs.RAST.CDS.901 and ERR2230070.contigs.RAST.CDS.2529 and ERR2230070.contigs.RAST.CDS.3674 and ERR2230070.contigs.RAST.CDS.569 and ERR2230070.contigs.RAST.CDS.2565 and ERR2230070.contigs.RAST.CDS.892 and ERR2230070.contigs.RAST.CDS.886 and ERR2230070.contigs.RAST.CDS.4101 and ERR2230070.contigs.RAST.CDS.3770 and ERR2230070.contigs.RAST.CDS.1363 and ERR2230070.contigs.RAST.CDS.885 and ERR2230070.contigs.RAST.CDS.890 and ERR2230070.contigs.RAST.CDS.895 and ERR2230070.contigs.RAST.CDS.3353 and ERR2230070.contigs.RAST.CDS.2937 and ERR2230070.contigs.RAST.CDS.2053 and ERR2230070.contigs.RAST.CDS.896 and ERR2230070.contigs.RAST.CDS.2600 and ERR2230070.contigs.RAST.CDS.3242 and ERR2230070.contigs.RAST.CDS.2485 and ERR2230070.contigs.RAST.CDS.2524 and ERR2230070.contigs.RAST.CDS.889 and ERR2230070.contigs.RAST.CDS.916 and ERR2230070.contigs.RAST.CDS.3098 and ERR2230070.contigs.RAST.CDS.887 and ERR2230070.contigs.RAST.CDS.3814 and ERR2230070.contigs.RAST.CDS.3192 and ERR2230070.contigs.RAST.CDS.3177 and ERR2230070.contigs.RAST.CDS.898 and ERR2230070.contigs.RAST.CDS.904 and ERR2230070.contigs.RAST.CDS.570 and ERR2230070.contigs.RAST.CDS.891 and (ERR2230070.contigs.RAST.CDS.1193 or ERR2230070.contigs.RAST.CDS.2181) and ERR2230070.contigs.RAST.CDS.963

4. RNA transcription
   => RNA transcription  (cytosol)
   Genes: ERR2230070.contigs.RAST.CDS.914 and (ERR2230070.contigs.RAST.CDS.1207 or ERR2230070.contigs.RAST.CDS.2960) and ERR2230070.contigs.RAST.CDS.3183 and unknown genes and ERR2230070.contigs.RAST.CDS.853 and unknown gene and ERR2230070.contigs.RAST.CDS.2525 and ERR2230070.contigs.RAST.CDS.3757 and unknown gene and ERR2230070.contigs.RAST.CDS.1890 and ERR2230070.contigs.RAST.CDS.854 and ERR2230070.contigs.RAST.CDS.2536

Boundary reactions, cytosol, leaves the system: 4-Hydroxy-benzyl alcohol; 5-deoxyribose; 5-Methylthio-D-ribose; Biotin; Ubiquinol-8.

Boundary reactions, cytosol, both ways: 4,5-dihydroxy-2,3-pentanedione; Produced biomass; Peptidoglycan polymer (n-1 subunits).

Boundary reactions, extracellular space, both ways: meso-2,6-Diaminoheptanedioate; 4-Aminobenzoate; L-cysteate(1-); Tyr-194 of apo-glycogenin protein (primer for glycogen synthesis); Acetate; N-acetyl-D-glucosamine; Adenine; Adenosylcobalamin; D-alanine; L-alanine; L-alanyl-L-aspartate; L-alanyl-L-glutamine; L-alanyl-L-glutamate; L-alanylglycine; L-alanyl-L-histidine; L-alanyl-L-leucine; L-alanyl-L-threonine; Amylopectin, 900 repeat units; L-arabinose; Arabinoxylan; Arabinotriose; Arbutin; L-arginine; L-asparagine; L-aspartate; Biotin; Butyrate; butanesulfonate; calcium(2+); Cob(I)alamin; Cob(II)alamin; Cadmium; cellobiose; L-cysteinylglycine; Chloride; Carbon dioxide; Co2+; Cu2+; L-cysteine; Dextrin; 2-deoxy-D-ribose; ethanesulfonate; Fe2+; Fe3+; Folate; Formate; D-Fructose; Fumarate; D-Galactose; Carob galactomannan; galactitol; D-Galacturonate; D-Glucosamine; D-glucose; Konjac glucomannan; D-glucuronate; L-glutamine; L-glutamate; Glycine; Glycyl-L-asparagine; Glycyl-L-aspartate; Glycerol; Gly-Cys; Glycyl-L-glutamine; Glycyl-L-glutamate; glycogen, structure 2 (glycogenin-1,6-{7[1,4-Glc], 4[1,4-Glc]}); glycogen, structure 4 (glycogenin-1,6-{2[1,4-Glc], [1,4-Glc]}); glycogen, structure 5 (glycogenin-2[1,4-Glc]); Glycylleucine; Glycyl-L-methionine; Glycylphenylalanine; Glycylproline; Glycyl-L-tyrosine; Guanine; proton; Hydrogen; Water; hexanesulfonate; Hg2+; L-histidine; L-isoleucine; Chicory inulin; Isethionic acid; potassium; Kestose (2 fru, 1 glc inulin-type fructo-oligosaccharide); Kestopentaose (4 fru, 1 glc inulin-type fructo-oligosaccharide); Kestotetraose (3 fru, 1 glc inulin-type fructo-oligosaccharide); D-lactate; L-lactate; L-leucine; linoleate; gamma-linolenate; L-lysine; Maltose; Maltohexaose; maltotriose; D-Mannose; mannotriose (beta-1,4); Melibiose; D-Methionine; L-methionine; L-methionyl-L-alanine; L-methionine-R-sulfoxide; L-Methionine Sulfoxide; magnesium; Mn2+; D-Mannitol; 3-(n-Morpholino)Propanesulfonic Acid; Menaquinone 7; methanesulfonate; Sodium; Nicotinate; Ammonium; O2; Lead; Protoheme; hydrogenphosphate; (R)-Pantothenate; L-proline; Putrescine; pullulan (n=1200 repeat units, alpha-1,4 and alph-1,6 bounds); Pyridoxamine; Pyridoxine; Raffinose; D-ribose; Riboflavin; Salicin; D-glucitol; L-serine; sulfate; Spermidine; starch, structure 1 (1,6-{7[1,4-Glc], 4[1,4-Glc]}); starch, structure 2 (1,6-{2[1,4-Glc], [1,4-Glc]}); Stachyose; Succinate; Sucrose; sulfoacetate; Taurine; Thiamin; L-threonine; Trehalose; thiosulfate(2-); uracil; L-valine; Xanthine; aldehydo-D-xylose; Oat spelt xylan; Xylooligosaccharide, xylotetraose; Zinc.

Subsystem: Exchange/demand reaction